Organism: Constantimarinum furrinae. Proteins placed by automatic annotation (unreviewed entries).

Sub-pathway: S-adenosyl-L-methionine from L-methionine
Step 1 of 1: methionine adenosyltransferase (EC 2.5.1.6). Genes: metK (ALE3EI_0396, A0A7G8PRL7)
  L-methionine + ATP + H2O = S-adenosyl-L-methionine + phosphate + diphosphate [RHEA:21080]

Pathway: S-adenosyl-L-methionine biosynthesis (amino-acid biosynthesis) in Constantimarinum furrinae.
